CTP biosynthesis via de novo pathway in Litoreibacter meonggei

Class: Pyrimidine metabolism. Proteins placed by automatic annotation (unreviewed entries).

Sub-pathway: UDP from UMP (UMPK route)
Step 1 of 1: UMP kinase (EC 2.7.4.22). Genes: pyrH (BCF46_2700, A0A497VEG9)
  UMP + ATP = UDP + ADP [RHEA:24400]

Sub-pathway: CTP from UDP
Step 2 of 2: CTP synthase (glutamine hydrolyzing) (EC 6.3.4.2). Genes: pyrG (BCF46_0404, A0A497X4Q2)
  UTP + L-glutamine + ATP + H2O = CTP + L-glutamate + ADP + phosphate + 2 H(+) [RHEA:26426]
  UTP + NH4(+) + ATP = CTP + ADP + phosphate + 2 H(+) [RHEA:16597]
  L-glutamine + H2O = L-glutamate + NH4(+) [RHEA:15889]
